Putrescine biosynthesis II

Organism: Solanum tuberosum
Source: Plant Reactome R-STU-1119304; GO: obsolete putrescine biosynthetic process from arginine (GO:0033388)

Inferred computationally, by protein orthology, from the curated rice pathway; names of forms and residue numbers follow that pathway's proteins.

Parent pathway: Amine and polyamine biosynthesis

Steps in order:

Step 1. Arginine decarboxylase
Inputs: L-Arg
Outputs: CO2 + AGM
Takes place in: cytosol
Catalyst: Homologues of pyridoxal-dependent decarboxylase protein (LOC_OS06G04070.1), arginine decarboxylase activity (EC 4.1.1.19)
Where:
  L-Arg = L-argininium(1+)
  AGM = agmatinium(2+)
  Homologues of pyridoxal-dependent decarboxylase protein (LOC_OS06G04070.1) = any of LOC102600980, LOC102596487
Followed by: step 2

Step 2. Agmatine deiminase
Inputs: AGM + H2O
Outputs: NH3 + N-Carbamoylputrescine
Takes place in: cytosol
Catalyst: LOC102601245, agmatine deiminase activity (EC 3.5.3.12)
Followed by: step 3

Step 3. N-carbamoylputrescine amidase
Inputs: N-Carbamoylputrescine + H2O
Outputs: Putrescine + CO2 + NH3
Takes place in: cytosol
Catalyst: PGSC0003DMG400026336, N-carbamoylputrescine amidase activity (EC 3.5.1.53)
Where:
  Putrescine = 1,4-butanediammonium
Leads on, in another pathway, to: Spermidine synthase (in Spermidine biosynthesis)

Participating genes (4): LOC102596487, LOC102600980, LOC102601245, PGSC0003DMG400026336